NAD(+) biosynthesis in Dyadobacter psychrophilus

Class: Cofactor biosynthesis. Proteins placed by automatic annotation (unreviewed entries).

Sub-pathway: iminoaspartate from L-aspartate (oxidase route)
Step 1 of 1: L-aspartate oxidase (EC 1.4.3.16). Genes: SAMN05660293_01188 (A0A1T5CES1)
  L-aspartate + O2 = iminosuccinate + H2O2 [RHEA:25876]

Sub-pathway: nicotinate D-ribonucleotide from nicotinate
Step 1 of 1: nicotinate phosphoribosyltransferase (EC 6.3.4.21). Genes: SAMN05660293_01006 (A0A1T5C8D5)
  5-phospho-alpha-D-ribose 1-diphosphate + nicotinate + ATP + H2O = nicotinate beta-D-ribonucleotide + ADP + phosphate + diphosphate [RHEA:36163]

Sub-pathway: quinolinate from iminoaspartate
Step 1 of 1: quinolinate synthase (EC 2.5.1.72). Genes: nadA (SAMN05660293_01189, A0A1T5CF16)
  iminosuccinate + dihydroxyacetone phosphate = quinolinate + phosphate + 2 H2O + H(+) [RHEA:25888]

Sub-pathway: nicotinate D-ribonucleotide from quinolinate
Step 1 of 1: nicotinate-nucleotide diphosphorylase (carboxylating) (EC 2.4.2.19). Genes: SAMN05660293_05061 (A0A1T5H863)
  nicotinate beta-D-ribonucleotide + CO2 + diphosphate = quinolinate + 5-phospho-alpha-D-ribose 1-diphosphate + 2 H(+) [RHEA:12733]

Sub-pathway: deamido-NAD(+) from nicotinate D-ribonucleotide
Step 1 of 1: nicotinate-nucleotide adenylyltransferase (EC 2.7.7.18). Genes: nadD (SAMN05660293_05000, A0A1T5H7A8)
  nicotinate beta-D-ribonucleotide + ATP + H(+) = deamido-NAD(+) + diphosphate [RHEA:22860]

Sub-pathway: NAD(+) from deamido-NAD(+) (L-Gln route)
Step 1 of 1: NAD(+) synthase (glutamine-hydrolyzing) (EC 6.3.5.1). Genes: nadE (SAMN05660293_03217, A0A1T5FHI5)
  deamido-NAD(+) + L-glutamine + ATP + H2O = L-glutamate + AMP + diphosphate + NAD(+) + H(+) [RHEA:24384]
